Tetrahydrofolate biosynthesis in Bordetella genomosp. 12

Class: Cofactor biosynthesis. Proteins placed by automatic annotation (unreviewed entries).

Sub-pathway: 2-amino-4-hydroxy-6-hydroxymethyl-7,8-dihydropteridine diphosphate from 7,8-dihydroneopterin triphosphate
Step 3 of 4: dihydroneopterin aldolase (EC 4.1.2.25). Genes: CAL22_01540 (A0A261VU19)
  7,8-dihydroneopterin = 6-hydroxymethyl-7,8-dihydropterin + glycolaldehyde [RHEA:10540]

Sub-pathway: 7,8-dihydrofolate from 2-amino-4-hydroxy-6-hydroxymethyl-7,8-dihydropteridine diphosphate and 4-aminobenzoate
Step 1 of 2: dihydropteroate synthase (EC 2.5.1.15). Genes: CAL22_14010 (A0A261VA12)
  (7,8-dihydropterin-6-yl)methyl diphosphate + 4-aminobenzoate = 7,8-dihydropteroate + diphosphate [RHEA:19949]
Step 2 of 2: tetrahydrofolate synthase (EC 6.3.2.17); dihydrofolate synthase (EC 6.3.2.12). Genes: CAL22_09645 (A0A261VKP5)
  (6S)-5,6,7,8-tetrahydrofolyl-(gamma-L-Glu)(n) + L-glutamate + ATP = (6S)-5,6,7,8-tetrahydrofolyl-(gamma-L-Glu)(n+1) + ADP + phosphate + H(+) [RHEA:10580]
  7,8-dihydropteroate + L-glutamate + ATP = 7,8-dihydrofolate + ADP + phosphate + H(+) [RHEA:23584]
  (6R)-5,10-methylenetetrahydrofolyl-(gamma-L-Glu)(n) + L-glutamate + ATP = (6R)-5,10-methylenetetrahydrofolyl-(gamma-L-Glu)(n+1) + ADP + phosphate + H(+) [RHEA:51912]
  10-formyltetrahydrofolyl-(gamma-L-Glu)(n) + L-glutamate + ATP = 10-formyltetrahydrofolyl-(gamma-L-Glu)(n+1) + ADP + phosphate + H(+) [RHEA:51904]

Sub-pathway: 5,6,7,8-tetrahydrofolate from 7,8-dihydrofolate
Step 1 of 1: dihydrofolate reductase (EC 1.5.1.3). Genes: CAL22_18190 (A0A261VD10)
  (6S)-5,6,7,8-tetrahydrofolate + NADP(+) = 7,8-dihydrofolate + NADPH + H(+) [RHEA:15009]

Not placed at a step:
Other members. Genes: CAL22_04380 (A0A261VWV5)
